Target: Mns1
Organism: Mus musculus (translated from human by orthology)
Identifier: Q61884
Protein name: Meiosis-specific nuclear structural protein 1

Regulation collected from pathway and interaction resources:
Binding partners, no direction known: Ewsr1 [HPRD, SPIKE; PMID 16189514, 17145710]